Pyridoxine 5'-phosphate biosynthesis in Sulfurimonas gotlandica GD1

Class: Cofactor biosynthesis. Proteins placed by automatic annotation (unreviewed entries).

Sub-pathway: pyridoxine 5'-phosphate from D-erythrose 4-phosphate
Step 4 of 5: 4-hydroxythreonine-4-phosphate dehydrogenase (EC 1.1.1.262). Genes: pdxA (SMGD1_0079, B6BLF1)
  4-(phosphooxy)-L-threonine + NAD(+) = 3-amino-2-oxopropyl phosphate + CO2 + NADH [RHEA:32275]
Step 5 of 5: pyridoxine 5'-phosphate synthase (EC 2.6.99.2). Genes: pdxJ (SMGD1_0078, B6BLF0)
  3-amino-2-oxopropyl phosphate + 1-deoxy-D-xylulose 5-phosphate = pyridoxine 5'-phosphate + phosphate + 2 H2O + H(+) [RHEA:15265]
